Organism: Vigna radiata
Source: PlantRegMap
Method: promoter motif matches that lie in conserved elements or pass the FunTFBS conservation filter

Targets with a functional binding site (FunTFBS) (9):
Vradi0184s00170, Vradi05g10370, Vradi05g14010, Vradi06g04070, Vradi06g11290, Vradi07g00130, Vradi07g08110, Vradi07g17710, Vradi08g11300

Targets with a motif in a conserved element (64):
Vradi0007s00780, Vradi0007s01210, Vradi0007s02480, Vradi0086s00130, Vradi0161s00270, Vradi0183s00310, Vradi0187s00030, Vradi01g07910, Vradi01g10940, Vradi01g13960, Vradi01g14350, Vradi02g00930, Vradi02g00990, Vradi02g02040, Vradi02g07220, Vradi02g08190, Vradi02g09640, Vradi02g10880, Vradi02g12660, Vradi03g05690, Vradi03g08740, Vradi04g02310, Vradi04g05920, Vradi04g05970, Vradi04g07030,
Vradi04g07720, Vradi04g07820, Vradi05g01360, Vradi05g02290, Vradi05g05430, Vradi05g16510, Vradi05g20560, Vradi05g22740, Vradi06g00700, Vradi06g14570, Vradi06g14760, Vradi07g03330, Vradi07g03550, Vradi07g04200, Vradi07g08040, Vradi07g10540, Vradi07g15150, Vradi07g15380, Vradi07g18870, Vradi07g19430, Vradi07g22410, Vradi07g25100, Vradi07g27270, Vradi07g27600, Vradi07g28240,
Vradi07g29070, Vradi07g30230, Vradi08g03050, Vradi08g12780, Vradi08g12790, Vradi08g20920, Vradi09g01270, Vradi09g03330, Vradi10g03490, Vradi10g03810, Vradi10g05420, Vradi10g09010, Vradi11g02560, Vradi11g03060

Regulon: Vradi0347s00030 targets
